One subsystem of EMBL GEMs Francisella philomiragia subsp philomiragia ATCC 25017, a genome-scale metabolic model of Francisella philomiragia subsp philomiragia ATCC 25017: 60 reactions and 3 genes.
The model file names no subsystems; reactions are grouped by the subsystem or pathway that their identifiers have in BiGG, VMH, KEGG or MetaCyc, so a group may be only a fragment of its pathway.

- L-alanine-D-glutamate-meso-2,6-diaminoheptanedioate [extracellular space] <=> L-alanine-D-glutamate-meso-2,6-diaminoheptanedioate [periplasm]. LalaDgluMdap (tripeptide) transport via diffusion (extracellular to periplasm), no gene assigned.
- Acetate [extracellular space] <=> Acetate [periplasm]. Acetate transport via diffusion (extracellular to periplasm), encoded by WP_012279961.1.
- L-Asparagine [extracellular space] <=> L-Asparagine [periplasm]. L-asparagine transport via diffusion (extracellular to periplasm), no gene assigned.
- Arsenite [extracellular space] <=> Arsenite [periplasm]. Arsenite transport via diffusion (extracellular to periplasm), no gene assigned.
- Butyrate (n-C4:0) [extracellular space] <=> Butyrate (n-C4:0) [periplasm]. Butyrate transport via diffusion (extracellular to periplasm), encoded by WP_012279961.1.
- Calcium [extracellular space] <=> Calcium [periplasm]. Calcium (Ca+2) transport via diffusion (extracellular to periplasm) (EC 3.6.3.8), encoded by WP_012279961.1.
- Choline [extracellular space] <=> Choline [periplasm]. Choline transport via diffusion (extracellular to periplasm), no gene assigned.
- Chloride [extracellular space] <=> Chloride [periplasm]. Chloride (Cl-1) transport via diffusion (extracellular to periplasm), encoded by WP_012279961.1.
- CO2 [extracellular space] <=> CO2 [periplasm]. CO2 transport via diffusion (extracellular to periplasm), encoded by WP_012279961.1.
- Co2+ [extracellular space] <=> Co2+ [periplasm]. Cobalt (Co+2) transport via diffusion (extracellular to periplasm), encoded by WP_012279961.1.
- Cu2+ [extracellular space] <=> Cu2+ [periplasm]. Copper (Cu+2) transport via diffusion (extracellular to periplasm), encoded by WP_012279961.1.
- Cu+ [extracellular space] <=> Cu+ [periplasm]. Copper (Cu+1) transport via diffusion (extracellular to periplasm), encoded by WP_012279961.1.
- Decanoate (n-C10:0) [extracellular space] <=> Decanoate (n-C10:0) [periplasm]. Decanoate transport via diffusion (extracellular to periplasm), no gene assigned.
- Ethanol [extracellular space] <=> Ethanol [periplasm]. Ethanol transport via diffusion (extracellular to periplasm), encoded by WP_012279961.1.
- D-Fructose 6-phosphate [extracellular space] <=> D-Fructose 6-phosphate [periplasm]. Fructose 6-phosphate transport via diffusion (extracellular to periplasm), no gene assigned.
- Formaldehyde [extracellular space] <=> Formaldehyde [periplasm]. Formaldehyde transport via diffusion (extracellular to periplasm), no gene assigned.
- Fe2+ [extracellular space] <=> Fe2+ [periplasm]. Iron (II) transport via diffusion (extracellular to periplasm), encoded by WP_012279961.1.
- Fe3+ [extracellular space] <=> Fe3+ [periplasm]. Iron (III) transport via diffusion (extracellular to periplasm), encoded by WP_012279961.1.
- Formate [extracellular space] <=> Formate [periplasm]. Formate transport via diffusion (extracellular to periplasm), encoded by WP_012279961.1.
- Fumarate [extracellular space] <=> Fumarate [periplasm]. Fumarate transport via diffusion (extracellular to periplasm), no gene assigned.
- Sn-Glycero-3-phosphoethanolamine [extracellular space] <=> Sn-Glycero-3-phosphoethanolamine [periplasm]. Glycero-3-phosphoethanolamine transport via diffusion (extracellular to periplasm), no gene assigned.
- D-Glucose 6-phosphate [extracellular space] <=> D-Glucose 6-phosphate [periplasm]. Glucose 6-phosphate transport via diffusion (extracellular to periplasm), no gene assigned.
- Beta D-Galactose [extracellular space] <=> Beta D-Galactose [periplasm]. Beta D-galactose transport via diffusion (extracellular to periplasm), no gene assigned.
- D-Glucosamine 6-phosphate [extracellular space] <=> D-Glucosamine 6-phosphate [periplasm]. D-glucosamine 6-phosphate transport via diffusion (extracellular to periplasm), no gene assigned.
- D-Glucuronate [extracellular space] <=> D-Glucuronate [periplasm]. D-glucuronat transport via diffusion (extracellular to periplasm), encoded by WP_012279961.1.
- L-Glutamine [extracellular space] <=> L-Glutamine [periplasm]. L-glutamine transport via diffusion (extracellular to periplasm), no gene assigned.
- L-Glutamate [extracellular space] <=> L-Glutamate [periplasm]. L-glutamate transport via diffusion (extracellular to periplasm), no gene assigned.
- Glycerol [extracellular space] <=> Glycerol [periplasm]. Glycerol transport via diffusion (extracellular to periplasm), encoded by WP_012279961.1.
- H2O [extracellular space] <=> H2O [periplasm]. H2O transport via diffusion (extracellular to periplasm), encoded by WP_012279669.1 or IMS64_RS01550 or WP_012279961.1 (can also be spontaneous).
- H2 [extracellular space] <=> H2 [periplasm]. Hydrogen transport via diffusion (extracellular to periplasm), encoded by WP_012279961.1.
- H+ [extracellular space] <=> H+ [periplasm]. Proton transport via diffusion (extracellular to periplasm), encoded by WP_012279961.1.
- Hexanoate (n-C6:0) [extracellular space] <=> Hexanoate (n-C6:0) [periplasm]. Hexanoate transport via diffusion (extracellular to periplasm), no gene assigned.
- Hypoxanthine [extracellular space] <=> Hypoxanthine [periplasm]. Hypoxanthine transport via diffusion (extracellular to periplasm), encoded by WP_012279961.1.
- L-Isoleucine [extracellular space] <=> L-Isoleucine [periplasm]. L-isoleucine transport via diffusion (extracellular to periplasm), encoded by WP_012279961.1.
- Indole [extracellular space] <=> Indole [periplasm]. Indole transport via diffusion (extracellular to periplasm), no gene assigned.
- Potassium [extracellular space] <=> Potassium [periplasm]. Potassium transport via diffusion (extracellular to periplasm), encoded by WP_012279961.1.
- L-Leucine [extracellular space] <=> L-Leucine [periplasm]. L-leucine transport via diffusion (extracellular to periplasm), encoded by WP_012279961.1.
- L-Lysine [extracellular space] <=> L-Lysine [periplasm]. L-lysine transport via diffusion (extracellular to periplasm), encoded by WP_012279961.1.
- L-Malate [extracellular space] <=> L-Malate [periplasm]. Malate transport via diffusion (extracellular to periplasm), no gene assigned.
- D-Mannose 6-phosphate [extracellular space] <=> D-Mannose 6-phosphate [periplasm]. Mannose 6-phosphate transport via diffusion (extracellular to periplasm), no gene assigned.
- Methanol [extracellular space] <=> Methanol [periplasm]. Methanol transport via diffusion (extracellular to periplasm), encoded by WP_012279961.1.
- Magnesium [extracellular space] <=> Magnesium [periplasm]. Magnesium (Mg+2) transport via diffusion (extracellular to periplasm), encoded by WP_012279961.1.
- Mn2+ [extracellular space] <=> Mn2+ [periplasm]. Manganese (Mn+2) transport via diffusion (extracellular to periplasm), encoded by WP_012279961.1.
- Sodium [extracellular space] <=> Sodium [periplasm]. Sodium transport via diffusion (extracellular to periplasm), encoded by WP_012279961.1.
- Ammonium [extracellular space] <=> Ammonium [periplasm]. Ammonia transport via diffusion (extracellular to periplasm), encoded by WP_012279961.1 (can also be spontaneous).
- Nickel [extracellular space] <=> Nickel [periplasm]. Nickel transport via diffusion (extracellular to periplasm), encoded by WP_012279961.1.
- Nitrite [extracellular space] <=> Nitrite [periplasm]. Nitrite transport via diffusion (extracellular to periplasm), encoded by WP_012279961.1.
- Nitrate [extracellular space] <=> Nitrate [periplasm]. Nitrate transport via diffusion (extracellular to periplasm), encoded by WP_012279961.1.
- Oxaloacetate [extracellular space] <=> Oxaloacetate [periplasm]. Oxaloacetate transport via diffusion extracellular to periplasm (EC 5.3.2.2), no gene assigned.
- Octanoate (n-C8:0) [extracellular space] <=> Octanoate (n-C8:0) [periplasm]. Octanoate transport via diffusion (extracellular to periplasm), no gene assigned.
- Orotate [extracellular space] <=> Orotate [periplasm]. Orotate transport via diffusion (extracellular to periplasm), no gene assigned.
- Phosphate [extracellular space] <=> Phosphate [periplasm]. Phosphate transport via diffusion (extracellular to periplasm), encoded by WP_012279961.1.
- Propionate (n-C3:0) [extracellular space] <=> Propionate (n-C3:0) [periplasm]. Propionate transport via diffusion, encoded by WP_012279961.1.
- L-Prolinylglycine [extracellular space] <=> L-Prolinylglycine [periplasm]. L-Prolinylglycine transport via diffusion (extracellular to periplasm), no gene assigned.
- Putrescine [extracellular space] <=> Putrescine [periplasm]. Putrescine transport via diffusion (extracellular to periplasm), no gene assigned.
- Pyruvate [extracellular space] <=> Pyruvate [periplasm]. Pyruvate transport via diffusion (extracellular to periplasm), encoded by WP_012279961.1.
- Sulfate [extracellular space] <=> Sulfate [periplasm]. Sulfate transport via diffusion (extracellular to periplasm), encoded by WP_012279961.1.
- Trehalose [extracellular space] <=> Trehalose [periplasm]. Trehalose transport via diffusion (extracellular to periplasm), no gene assigned.
- L-Valine [extracellular space] <=> L-Valine [periplasm]. L-valine transport via diffusion (extracellular to periplasm), encoded by WP_012279961.1.
- Zinc [extracellular space] <=> Zinc [periplasm]. Zinc (Zn+2) transport via diffusion (extracellular to periplasm), encoded by WP_012279961.1.

Genes: WP_012279961.1, WP_012279669.1, IMS64_RS01550

Subsystem: Transport, Outer Membrane Porin